L-isoleucine biosynthesis in Streptomyces ipomoeae 91-03

Class: Amino-acid biosynthesis. Proteins placed by automatic annotation (unreviewed entries).

Sub-pathway: 2-oxobutanoate from pyruvate
Step 1 of 3: (R)-citramalate synthase (EC 2.3.3.21). Genes: STRIP9103_07030 (L1KYV5)
  pyruvate + acetyl-CoA + H2O = (3R)-citramalate + CoA + H(+) [RHEA:19045]

Sub-pathway: L-isoleucine from 2-oxobutanoate
Step 1 of 4: acetolactate synthase (EC 2.2.1.6). Genes: STRIP9103_07003 (L1L8G3), ilvN (STRIP9103_07004, L1L8Z3)
  2 pyruvate + H(+) = (2S)-2-acetolactate + CO2 [RHEA:25249]
Step 2 of 4: ketol-acid reductoisomerase (NADP(+)) (EC 1.1.1.86); ketol-acid reductoisomerase [NAD(P)(+)] (EC 1.1.1.383). Genes: ilvC (STRIP9103_07005, L1KYT1)
  (2R)-2,3-dihydroxy-3-methylbutanoate + NADP(+) = (2S)-2-acetolactate + NADPH + H(+) [RHEA:22068]
  (2R,3R)-2,3-dihydroxy-3-methylpentanoate + NADP(+) = (S)-2-ethyl-2-hydroxy-3-oxobutanoate + NADPH + H(+) [RHEA:13493]
Step 3 of 4: dihydroxy-acid dehydratase (EC 4.2.1.9). Genes: ilvD (STRIP9103_05714, L1KT38)
  (2R,3R)-2,3-dihydroxy-3-methylpentanoate = (S)-3-methyl-2-oxopentanoate + H2O [RHEA:27694]
  (2R)-2,3-dihydroxy-3-methylbutanoate = 3-methyl-2-oxobutanoate + H2O [RHEA:24809]
Step 4 of 4: branched-chain-amino-acid transaminase (EC 2.6.1.42). Genes: ilvE (STRIP9103_07024, L1KYN7)
  L-valine + 2-oxoglutarate = 3-methyl-2-oxobutanoate + L-glutamate [RHEA:24813]
  L-isoleucine + 2-oxoglutarate = (S)-3-methyl-2-oxopentanoate + L-glutamate [RHEA:24801]
  L-leucine + 2-oxoglutarate = 4-methyl-2-oxopentanoate + L-glutamate [RHEA:18321]

Not placed at a step:
Other members. Genes: STRIP9103_00623 (L1KWH4)
